Organism: Pelotomaculum propionicicum. Proteins placed by automatic annotation (unreviewed entries).

Sub-pathway: 2-hydroxy-3-oxobutyl phosphate from D-ribulose 5-phosphate
Step 1 of 1: 3,4-dihydroxy-2-butanone-4-phosphate synthase (EC 4.1.99.12); GTP cyclohydrolase II (EC 3.5.4.25). Genes: ribBA (Pmgp_01254, A0A4Y7RSX0)
  D-ribulose 5-phosphate = (2S)-2-hydroxy-3-oxobutyl phosphate + formate + H(+) [RHEA:18457]
  GTP + 4 H2O = 2,5-diamino-6-hydroxy-4-(5-phosphoribosylamino)-pyrimidine + formate + 2 phosphate + 3 H(+) [RHEA:23704]

Sub-pathway: 5-amino-6-(D-ribitylamino)uracil from GTP
Step 2 of 4: diaminohydroxyphosphoribosylaminopyrimidine deaminase (EC 3.5.4.26); 5-amino-6-(5-phosphoribosylamino)uracil reductase (EC 1.1.1.193). Genes: ribD (Pmgp_01256, A0A4Y7RTK5)
  2,5-diamino-6-hydroxy-4-(5-phosphoribosylamino)-pyrimidine + H2O + H(+) = 5-amino-6-(5-phospho-D-ribosylamino)uracil + NH4(+) [RHEA:21868]
  5-amino-6-(5-phospho-D-ribitylamino)uracil + NADP(+) = 5-amino-6-(5-phospho-D-ribosylamino)uracil + NADPH + H(+) [RHEA:17845]

Sub-pathway: riboflavin from 2-hydroxy-3-oxobutyl phosphate and 5-amino-6-(D-ribitylamino)uracil
Step 1 of 2: 6,7-dimethyl-8-ribityllumazine synthase (EC 2.5.1.78). Genes: ribH (Pmgp_01253, A0A4Y7RV04)
  (2S)-2-hydroxy-3-oxobutyl phosphate + 5-amino-6-(D-ribitylamino)uracil = 6,7-dimethyl-8-(1-D-ribityl)lumazine + phosphate + 2 H2O + H(+) [RHEA:26152]

Pathway: riboflavin biosynthesis (cofactor biosynthesis) in Pelotomaculum propionicicum.
